Organism: Vibrio azureus NBRC 104587. Proteins placed by automatic annotation (unreviewed entries).

Sub-pathway: pyridoxine 5'-phosphate from D-erythrose 4-phosphate
Step 1 of 5: erythrose-4-phosphate dehydrogenase (EC 1.2.1.72). Genes: epd (VAZ01S_046_00020, U3ATG0)
  D-erythrose 4-phosphate + NAD(+) + H2O = 4-phospho-D-erythronate + NADH + 2 H(+) [RHEA:12056]
Step 2 of 5: 4-phosphoerythronate dehydrogenase (EC 1.1.1.290). Genes: pdxB (VAZ01S_018_00370, U3A4X4)
  4-phospho-D-erythronate + NAD(+) = (R)-3-hydroxy-2-oxo-4-phosphooxybutanoate + NADH + H(+) [RHEA:18829]
Step 3 of 5: phosphoserine transaminase (EC 2.6.1.52). Genes: serC (VAZ01S_106_00030, U3CIB2)
  O-phospho-L-serine + 2-oxoglutarate = 3-phosphooxypyruvate + L-glutamate [RHEA:14329]
  4-(phosphooxy)-L-threonine + 2-oxoglutarate = (R)-3-hydroxy-2-oxo-4-phosphooxybutanoate + L-glutamate [RHEA:16573]
Step 4 of 5: 4-hydroxythreonine-4-phosphate dehydrogenase (EC 1.1.1.262). Genes: pdxA (VAZ01S_027_00480, U3APC0)
  4-(phosphooxy)-L-threonine + NAD(+) = 3-amino-2-oxopropyl phosphate + CO2 + NADH [RHEA:32275]
Step 5 of 5: pyridoxine 5'-phosphate synthase (EC 2.6.99.2). Genes: pdxJ (VAZ01S_046_00300, U3AS25)
  3-amino-2-oxopropyl phosphate + 1-deoxy-D-xylulose 5-phosphate = pyridoxine 5'-phosphate + phosphate + 2 H2O + H(+) [RHEA:15265]

Pathway: pyridoxine 5'-phosphate biosynthesis (cofactor biosynthesis) in Vibrio azureus NBRC 104587.
